DUMP biosynthesis in Halobacterium hubeiense

Class: Pyrimidine metabolism. Proteins placed by automatic annotation (unreviewed entries).

Sub-pathway: dUMP from dCTP
Step 1 of 1: dCTP deaminase (dUMP-forming) (EC 3.5.4.30). Genes: dcd (HHUB_1401, A0A0U5H1G5)
  dCTP + 2 H2O = dUMP + NH4(+) + diphosphate [RHEA:19205]
